Cell cycle organisation > DNA replication > elongation > DNA-tracking platform > PCNA sliding clamp loader complex > component RFC5
Elaeis guineensis, MapMan bin assignment (PLAZA 5.0)

Identifier: 13.2.3.4.2.5
Parent bin: Cell cycle organisation > DNA replication > elongation > DNA-tracking platform > PCNA sliding clamp loader complex

Genes assigned to this bin (2):
- p5.00_sc00004_p0296
- p5.00_sc00066_p0011
